Organism: Echinococcus granulosus. Proteins placed by automatic annotation (unreviewed entries).

Member: triacylglycerol lipase (EC 3.1.1.3); hormone-sensitive lipase (EC 3.1.1.79). Genes: EGR_02179 (W6UNB3)
  a triacylglycerol + H2O = a diacylglycerol + a fatty acid + H(+) [RHEA:12044]
  1-(9Z-octadecenoyl)-glycerol + H2O = glycerol + (9Z)-octadecenoate + H(+) [RHEA:38487]
  1,2,3-tri-(9Z-octadecenoyl)-glycerol + H2O = di-(9Z)-octadecenoylglycerol + (9Z)-octadecenoate + H(+) [RHEA:38575]
  2-(9Z-octadecenoyl)-glycerol + H2O = glycerol + (9Z)-octadecenoate + H(+) [RHEA:38491]
  1,2-di-(9Z-octadecenoyl)-glycerol + (9Z)-octadecenoate + H(+) = 1,2,3-tri-(9Z-octadecenoyl)-glycerol + H2O [RHEA:38379]
  2-(5Z,8Z,11Z,14Z-eicosatetraenoyl)-glycerol + H2O = glycerol + (5Z,8Z,11Z,14Z)-eicosatetraenoate + H(+) [RHEA:26132]
  all-trans-retinyl hexadecanoate + H2O = all-trans-retinol + hexadecanoate + H(+) [RHEA:13933]
  a diacylglycerol + H2O = a monoacylglycerol + a fatty acid + H(+) [RHEA:32731]
  1,2-di-(9Z-octadecenoyl)-sn-glycerol + H2O = (9Z-octadecenoyl)-glycerol + (9Z)-octadecenoate + H(+) [RHEA:39935]
  1,2-di-(9Z-octadecenoyl)-glycerol + H2O = (9Z-octadecenoyl)-glycerol + (9Z)-octadecenoate + H(+) [RHEA:38455]
  a monoacylglycerol + H2O = glycerol + a fatty acid + H(+) [RHEA:15245]
  cholesteryl (9Z-octadecenoate) + H2O = cholesterol + (9Z)-octadecenoate + H(+) [RHEA:33875]
  1,3-di-(9Z-octadecenoyl)-glycerol + H2O = 1-(9Z-octadecenoyl)-glycerol + (9Z)-octadecenoate + H(+) [RHEA:39939]
  1-O-hexadecyl-2-acetyl-sn-glycerol + H2O = 1-O-hexadecyl-sn-glycerol + acetate + H(+) [RHEA:38563]
  2,3-di-(9Z)-octadecenoyl-sn-glycerol + H2O = 2-(9Z-octadecenoyl)-glycerol + (9Z)-octadecenoate + H(+) [RHEA:38383]
  1,2-di-(9Z-octadecenoyl)-glycerol + H2O = 2-(9Z-octadecenoyl)-glycerol + (9Z)-octadecenoate + H(+) [RHEA:38659]

Pathway: triacylglycerol degradation (glycerolipid metabolism) in Echinococcus granulosus.
